Antxr1
Organism: Mus musculus (translated from human by orthology)
Evidence: text mining, prediction, high-throughput screens or automatic expansion of pathway diagrams; not curated as such by hand
Identifier: Q9CZ52
Protein name: Anthrax toxin receptor 1

Text-mined or predicted regulation:
Transcription factors without a cited paper, each regulates transcription of Antxr1: Bach1, Glyr1, Sox10 [ReMap, DoRothEA confidence D]; Cebpa, E2f1, Egr1, Fos, Foxa1, Gata2, Hnf4a, Mitf, Sox2, Stat1, Tal1, Tfap2c [PAZAR, DoRothEA confidence D]; Ctcf [JASPAR, PAZAR, DoRothEA confidence C]; Ep300 [ENCODE-distal]; Esr1, Ets1 [ARACNe-GTEx, PAZAR, DoRothEA confidence D]; Rad21 [ENCODE-proximal]